L-isoleucine biosynthesis in Inmirania thermothiophila

Class: Amino-acid biosynthesis. Proteins placed by automatic annotation (unreviewed entries).

Sub-pathway: 2-oxobutanoate from L-threonine
Step 1 of 1: threonine ammonia-lyase (EC 4.3.1.19). Genes: ilvA (EDC57_0626, A0A3N1Y7D7)
  L-threonine = 2-oxobutanoate + NH4(+) [RHEA:22108]

Sub-pathway: 2-oxobutanoate from pyruvate
Step 1 of 3: (R)-citramalate synthase (EC 2.3.3.21). Genes: EDC57_1083 (A0A3N1Y8M9)
  pyruvate + acetyl-CoA + H2O = (3R)-citramalate + CoA + H(+) [RHEA:19045]

Sub-pathway: L-isoleucine from 2-oxobutanoate
Step 1 of 4: acetolactate synthase (EC 2.2.1.6). Genes: EDC57_1005 (A0A3N1Y9C4), EDC57_1004 (A0A3N1YCG4)
  2 pyruvate + H(+) = (2S)-2-acetolactate + CO2 [RHEA:25249]
Step 2 of 4: ketol-acid reductoisomerase (NADP(+)) (EC 1.1.1.86); ketol-acid reductoisomerase [NAD(P)(+)] (EC 1.1.1.383). Genes: ilvC (EDC57_1006, A0A3N1Y8E2)
  (2R)-2,3-dihydroxy-3-methylbutanoate + NADP(+) = (2S)-2-acetolactate + NADPH + H(+) [RHEA:22068]
  (2R,3R)-2,3-dihydroxy-3-methylpentanoate + NADP(+) = (S)-2-ethyl-2-hydroxy-3-oxobutanoate + NADPH + H(+) [RHEA:13493]
Step 3 of 4: dihydroxy-acid dehydratase (EC 4.2.1.9). Genes: ilvD (EDC57_0939, A0A3N1YBI6)
  (2R,3R)-2,3-dihydroxy-3-methylpentanoate = (S)-3-methyl-2-oxopentanoate + H2O [RHEA:27694]
  (2R)-2,3-dihydroxy-3-methylbutanoate = 3-methyl-2-oxobutanoate + H2O [RHEA:24809]
Step 4 of 4: branched-chain-amino-acid transaminase (EC 2.6.1.42). Genes: ilvE (EDC57_2274, A0A3N1XSH0)
  L-leucine + 2-oxoglutarate = 4-methyl-2-oxopentanoate + L-glutamate [RHEA:18321]
  L-valine + 2-oxoglutarate = 3-methyl-2-oxobutanoate + L-glutamate [RHEA:24813]
  L-isoleucine + 2-oxoglutarate = (S)-3-methyl-2-oxopentanoate + L-glutamate [RHEA:24801]
